Homologous recombination - Hydrocurvibacter sulfurireducens
KEGG pathway hsj03440
Organism: Hydrocurvibacter sulfurireducens (Prokaryotes > Bacteria > Campylobacterota > Hydrocurvibacte)
Projected from a reference pathway through KEGG orthologs, so not all of it need apply to this organism.
Only part of this genome's gene assignments is listed here.
Class: Genetic Information Processing > Replication and repair

## Genes
ruvC (WCY03_11465): crossover junction endodeoxyribonuclease RuvC [K01159; EC 3.1.21.10]
WCY03_02690: replicative DNA helicase [K02314; EC 5.6.2.3]
dnaG (WCY03_00235): DNA primase [K02316; EC 2.7.7.101]
dnaE (WCY03_06685): DNA polymerase III subunit alpha [K02337; EC 2.7.7.7]
dnaN (WCY03_00010): DNA polymerase III subunit beta [K02338; EC 2.7.7.7]
WCY03_08395: 3'-5' exonuclease [K02342; EC 2.7.7.7]
ruvB (WCY03_08800): holliday junction DNA helicase RuvB [K03551; EC 5.6.2.4]
recA (WCY03_10585): recombination protein RecA [K03553]
recQ (WCY03_02490): ATP-dependent DNA helicase RecQ [K03654; EC 5.6.2.4]
recG (WCY03_01870): ATP-dependent DNA helicase RecG [K03655; EC 5.6.2.4]
recJ (WCY03_11375): single-stranded-DNA-specific exonuclease [K07462; EC 3.1.-.-]
